MapMan bin: RNA processing > organelle machinery > pre-mRNA splicing > mitochondrial RNA splicing > group-II intron splicing > trans-splicing factor (OTP43)
Species: Elaeis guineensis
Database: MapMan bin assignment (PLAZA 5.0)
Identifier: 16.11.4.2.1.6
Parent bin: RNA processing > organelle machinery > pre-mRNA splicing > mitochondrial RNA splicing > group-II intron splicing

Genes assigned to this bin (1):
- p5.00_sc00123_p0071
